Ligand: FAM3C
Organism: Pan troglodytes

Receptors in cell-cell communication lists:
1. LIFR: listed by ConnectomeDB2025; inferred from the human pair; PMID 30692635